Photosystem I in Sinomicrobium kalidii HD2P242

Genome GCF_021183825.1 (Bacteroidota); 2 of 17 orthologous groups present.

- Ycf3, Photosystem I assembly protein Ycf3, contains TPR repeats (COG5713): LS482_RS04870 (WP_233030627.1, 430 aa), LS482_RS20900 (WP_233029539.1, 455 aa)
- Ycf37, Photosystem I assembly protein Ycf37, contains TPR repeats (COG5714): LS482_RS03065 (WP_233030284.1, 672 aa), LS482_RS09480 (WP_233031542.1, 379 aa)
Not found in this genome: PsaA (COG5701), PsaB (COG5702), PsaC (COG5703), PsaD (COG5704), PsaE (COG5705), PsaF (COG5706), PsaI (COG5707), PsaJ (COG5708), PsaK (COG5709), PsaL (COG5710), PsaM (COG5711), Ycf4 (COG5712), Ycf33 (COG5715), LHCA5 (COG5743), PsaX (COG5745)
